Selenocompound metabolism in unclassified Sutterellaceae (metagenomic species pangenome msp_0724)
Subsystem of Gut microbiome atlas model msp_0724, a genome-scale metabolic model of unclassified Sutterellaceae (metagenomic species pangenome msp_0724). It holds 3 reactions.
The model file names no subsystems; reactions are grouped by the subsystem or pathway that their identifiers have in BiGG, VMH, KEGG or MetaCyc, so a group may be only a fragment of its pathway.

1. Selenomethionine methanethiol-lyase (deaminating), EC 4.4.1.11
   H2O + Selenomethionine <-> NH3 + 2-Oxobutyrate + Methaneselenol  (cytosol)

2. Selenocystathionine L-homocysteine-lyase (deaminating), EC 4.4.1.8
   H2O + Selenocystathionine -> NH3 + Pyruvate + Selenohomocysteine  (cytosol)

3. Hydrogen selenide:NADP+ oxidoreductase, EC 1.8.1.-
   3 NADPH + 3 H+ + Selenite -> 3 H2O + 3 NADP + Selenide  (cytosol)